Organism: Vibrio thalassae. Proteins placed by automatic annotation (unreviewed entries).

Sub-pathway: acetoacetate from (S)-3-hydroxy-3-methylglutaryl-CoA
Step 1 of 1: hydroxymethylglutaryl-CoA lyase (EC 4.1.3.4). Genes: yngG (VTH8203_02853, A0A240EML3)
  (3S)-3-hydroxy-3-methylglutaryl-CoA = acetoacetate + acetyl-CoA [RHEA:24404]

Pathway: (S)-3-hydroxy-3-methylglutaryl-CoA degradation (metabolic intermediate metabolism) in Vibrio thalassae.
